Organism: Noviherbaspirillum UKPF54, genome GCF_007874125.1 (Betaproteobacteria); 11 of 12 orthologous groups of one pathway present.

- ModA, ABC-type molybdate transport system, periplasmic component (COG0725): FAY22_RS00810 (WP_146328472.1, 250 aa)
- ModB, ABC-type molybdate transport system, permease component (COG4149): FAY22_RS00800 (WP_146328470.1, 223 aa)
- ModC, ABC-type molybdate transport system, ATPase component (COG4148): FAY22_RS00805 (WP_146328471.1, 136 aa)
- MoaA, GTP 3',8-cyclase MoaA (COG2896; EC 4.1.99.22): FAY22_RS05735 (WP_146329322.1, 369 aa), FAY22_RS08565 (WP_146329819.1, 324 aa)
- MoaC, Molybdenum cofactor biosynthesis enzyme MoaC (COG0315; EC 4.6.1.17): FAY22_RS12890 (WP_305778369.1, 170 aa)
- MoaE, Molybdopterin synthase catalytic subunit MoaE (COG0314; EC 2.8.1.12): FAY22_RS05390 (WP_146329268.1, 159 aa)
- MoaD, Molybdopterin synthase sulfur carrier subunit MoaD (COG1977; EC 2.8.1.12): FAY22_RS05385 (WP_146329267.1, 85 aa)
- MobA, Molybdopterin-guanine dinucleotide biosynthesis protein A (COG0746; EC 2.7.7.77): FAY22_RS15645 (WP_146331075.1, 198 aa), FAY22_RS19935 (WP_146333550.1, 199 aa)
- ThiF, Molybdopterin biosynthesis adenylyltransferase (COG0476; EC 2.7.7.80): FAY22_RS15060 (WP_146330967.1, 251 aa)
- MoeA, Molybdopterin Mo-transferase (COG0303; EC 2.10.1.1): FAY22_RS05380 (WP_146329266.1, 413 aa), FAY22_RS19940 (WP_146332430.1, 426 aa)
- MoaB, Molybdopterin adenylyltransferase MoaB/MogA (COG0521; EC 2.7.7.75): FAY22_RS10865 (WP_146330218.1, 205 aa)
Not found in this genome: MobB (COG1763)

Pathway or system: Molybdopterin biosynthesis.
